Xylene degradation in Erwinia pyrifoliae (strain DSM 12163 / CIP 106111 / Ep16/96)
Subsystem of Path2Models BMID000000142524, a genome-scale metabolic model of Erwinia pyrifoliae (strain DSM 12163 / CIP 106111 / Ep16/96). It holds 2 reactions and 1 gene.
The model assigns no subsystems; reactions are grouped by the KEGG pathway of their KEGG reaction, so a group may be only a fragment of its pathway. Arrows are two-way because the pipeline did not curate directions.

reaction | equation | compartment | EC | gene rule | PMID
MNXR2997_i: 4-hydroxy-2-oxopentanoate pyruvate-lyase (acetaldehyde-forming) | pyruvate + acetaldehyde <=> 4-hydroxy-2-oxopentanoate | intracellular | 4.1.3.39 | EPYR_00420 | -
MNXR2998_i: R05298 | pyruvate + propanal <=> 4-hydroxy-2-oxohexanoate | intracellular | 4.1.3.-, 4.1.3.39 | EPYR_00420 | -